Glycine biosynthesis in Streptococcus henryi

Class: Amino-acid biosynthesis. Proteins placed by automatic annotation (unreviewed entries).

Sub-pathway: glycine from L-serine
Step 1 of 1: glycine hydroxymethyltransferase (EC 2.1.2.1). Genes: glyA (SAMN02910293_02319, A0A1G6DN88)
  (6R)-5,10-methylene-5,6,7,8-tetrahydrofolate + glycine + H2O = (6S)-5,6,7,8-tetrahydrofolate + L-serine [RHEA:15481]
